Organism: Corynebacterium cystitidis DSM 20524. Proteins placed by automatic annotation (unreviewed entries).

Sub-pathway: 7,8-dihydroneopterin triphosphate from GTP
Step 1 of 1: GTP cyclohydrolase I (EC 3.5.4.16). Genes: folE (SAMN05661109_02106, A0A1H9V6X9)
  GTP + H2O = 7,8-dihydroneopterin 3'-triphosphate + formate + H(+) [RHEA:17473]

Pathway: 7,8-dihydroneopterin triphosphate biosynthesis (cofactor biosynthesis) in Corynebacterium cystitidis DSM 20524.
